Organism: Trichormus variabilis ATCC 29413, genome GCF_000204075.1 (Cyanobacteriota); 10 of 16 orthologous groups of one pathway present.

- RsmA, 16S rRNA A1518 and A1519 N6-dimethyltransferase RsmA/KsgA/DIM1 (COG0030; EC 2.1.1.182): AVA_RS24800 (WP_011321543.1, 271 aa)
- RsmB, 16S rRNA C967 or C1407 C5-methylase, RsmB/RsmF family (COG0144; EC 2.1.1.176): AVA_RS18580 (WP_011320372.1, 322 aa), AVA_RS22485 (WP_011321103.1, 449 aa)
- RsmD, 16S rRNA G966 N2-methylase RsmD (COG0742; EC 2.1.1.171): AVA_RS20370 (WP_011320709.1, 184 aa)
- RsmE, 16S rRNA U1498 N3-methylase RsmE (COG1385; EC 2.1.1.193): AVA_RS25595 (WP_011321692.1, 235 aa)
- RsmG, 16S rRNA G527 N7-methylase RsmG (COG0357; EC 2.1.1.170): AVA_RS19670 (WP_011320575.1, 245 aa)
- RmsH, 16S rRNA C1402 N4-methylase RsmH (COG0275; EC 2.1.1.199): AVA_RS16185 (WP_011319928.1, 305 aa)
- RsmI, 16S rRNA C1402 (ribose-2'-O) methylase RsmI (COG0313; EC 2.1.1.198): AVA_RS10030 (WP_011318780.1, 285 aa)
- RimM, 16S rRNA maturation factor RimM (COG0806): AVA_RS05540 (WP_011317938.1, 233 aa)
- RsuA, 16S rRNA U516 or 23S rRNA U2605 pseudouridylate synthase RsuA (COG1187; EC 5.4.99.19): AVA_RS01790 (WP_011317240.1, 204 aa), AVA_RS09215 (WP_041456710.1, 262 aa)
- YbeY, 16S rRNA maturation RNase YbeY (COG0319): AVA_RS14080 (WP_011319535.1, 176 aa)
Not found in this genome: RsmC (COG2813), IMP4 (COG2136), Nop10 (COG2260), Tsr3 (COG2042), GAR1 (COG3277), RlmE (COG0293)

Pathway or system: 16S rRNA modification.
